A KEGG organism pathway
Organism: Subtercola endophyticus (Prokaryotes > Bacteria > Actinomycetota > Subtercola)
The steps and any description are KEGG's general ones. This genome's genes are matched to them by orthology.

## Genes
* LQ955_10225: D-alanine--D-alanine ligase [K01921; EC 6.3.2.4]
* LQ955_15280: D-alanine--D-alanine ligase [K01921; EC 6.3.2.4]
* alr (LQ955_00745): alanine racemase [K01775; EC 5.1.1.1]
* LQ955_06975: UDP-N-acetylmuramoyl-tripeptide--D-alanyl-D-alanine ligase [K01929; EC 6.3.2.10]
* mraY (LQ955_06970): phospho-N-acetylmuramoyl-pentapeptide-transferase [K01000; EC 2.7.8.13]
* LQ955_06955: UDP-N-acetylglucosamine--N-acetylmuramyl-(pentapeptide) pyrophosphoryl-undecaprenol N-acetylglucosamine transferase [K02563; EC 2.4.1.227]

The pathway described above: Vancomycin resistance - Subtercola endophyticus
KEGG pathway suba01502
Class: Human Diseases > Drug resistance: antimicrobial
